Organism: Eragrostis curvula
Source: MapMan bin assignment (PLAZA 5.0)

Component SF3B1 (2):
EJB05_17511, EJB05_52021

Component SF3B2 (2):
EJB05_40863, EJB05_19110

Component SF3B3 (1):
EJB05_25324

Component SF3B4 (1):
EJB05_22105

Component SF3B5 (3):
EJB05_05405, EJB05_48866, EJB05_05398

Component SF3B6 (1):
EJB05_03894

MapMan bin: RNA processing > pre-mRNA splicing > U2-type-intron-specific major spliceosome > U2 small nuclear ribonucleoprotein particle (snRNP) > splicing factor 3B complex
Identifier: 16.2.1.2.4
Parent bin: RNA processing > pre-mRNA splicing > U2-type-intron-specific major spliceosome > U2 small nuclear ribonucleoprotein particle (snRNP)
Child terms with annotated genes: RNA processing > pre-mRNA splicing > U2-type-intron-specific major spliceosome > U2 small nuclear ribonucleoprotein particle (snRNP) > splicing factor 3B complex > component SF3B1 (2); RNA processing > pre-mRNA splicing > U2-type-intron-specific major spliceosome > U2 small nuclear ribonucleoprotein particle (snRNP) > splicing factor 3B complex > component SF3B2 (2); RNA processing > pre-mRNA splicing > U2-type-intron-specific major spliceosome > U2 small nuclear ribonucleoprotein particle (snRNP) > splicing factor 3B complex > component SF3B3 (1); RNA processing > pre-mRNA splicing > U2-type-intron-specific major spliceosome > U2 small nuclear ribonucleoprotein particle (snRNP) > splicing factor 3B complex > component SF3B4 (1); RNA processing > pre-mRNA splicing > U2-type-intron-specific major spliceosome > U2 small nuclear ribonucleoprotein particle (snRNP) > splicing factor 3B complex > component SF3B5 (3); RNA processing > pre-mRNA splicing > U2-type-intron-specific major spliceosome > U2 small nuclear ribonucleoprotein particle (snRNP) > splicing factor 3B complex > component SF3B6 (1)
